Organism: Mus musculus (translated from human by orthology)

Regulation collected from pathway and interaction resources:
- Myc (Myc proto-oncogene protein) inhibits [this gene product] [SPIKE; PMID 17093053]
- Binding partners, no direction known: Ergic3 [HINT, HuRI; PMID 36949045]

Target: Apol7a
Identifier: B2RT54